Organism: Halorubrum trapanicum. Proteins placed by automatic annotation (unreviewed entries).

Sub-pathway: 5-phospho-alpha-D-ribose 1-diphosphate from D-ribose 5-phosphate (route I)
Step 1 of 1: ribose-phosphate diphosphokinase (EC 2.7.6.1). Genes: prs (J2744_001915, A0A8J7RE25)
  D-ribose 5-phosphate + ATP = 5-phospho-alpha-D-ribose 1-diphosphate + AMP + H(+) [RHEA:15609]

Pathway: 5-phospho-alpha-D-ribose 1-diphosphate biosynthesis (metabolic intermediate biosynthesis) in Halorubrum trapanicum.
